S-adenosyl-L-methionine biosynthesis in Brucella microti CCM 4915

Class: Amino-acid biosynthesis. Proteins placed by automatic annotation (unreviewed entries).

Other members. Genes: metK (BMI_I2181, C7LF32)
